IL-17 signaling pathway - Pteronotus mesoamericanus (Parnell's mustached bat)
KEGG pathway ppam04657
Organism: Pteronotus mesoamericanus (Parnell's mustached bat) (Eukaryotes > Animals > Mammals > Chiroptera)
Genes are placed on KEGG's reference pathway by orthology. The organism may not use every step.
Class: Organismal Systems > Immune system

Interactions and regulation (reference wiring, genes placed by orthology)
- IL25 activates the complex of IL17RA + IL17RB.
- The complex of IL17RA + IL17RB activates TRADD and the complex of TRAF6 + TRAF3IP2.
- TRADD activates FADD.
- FADD activates CASP3/CASP8.
- The complex of TRAF6 + TRAF3IP2 indirectly activates NFKB1/RELA and FOS group (FOS, FOSB, JUN, JUND, FOSL1).
- FOS group induces expression of IL4, IL5, IL13, CCL17 and 129086431 [CCL11].
- NFKB1/RELA induces expression of IL4, IL5, IL13, CCL17 and 129086431 [CCL11].
- TRAF3IP2 activates IL17A and IL17RA.
- IL17A activates the complex of IL17RA + IL17RC.
- The complex of IL17RA + IL17RC indirectly activates MAPK3/MAPK1 and GSK3B.
- The complex of IL17RA + IL17RC binds TRAF3IP2.
- TRAF3IP2 activates the complex of TRAF5 + TRAF2.
- TRAF3IP2 activates TRAF6 by ubiquitination.
- TRAF6 activates the complex of MAP3K7 + TAB3 + TAB2 and CEBPB.
- TRAF6 indirectly activates MAPK14 group (MAPK14, MAPK13, MAPK12, MAPK11, MAPK9, MAPK8, MAPK10, MAPK3, MAPK1, MAPK6, MAPK4, MAPK7, MAPK15).
- The complex of MAP3K7 + TAB3 + TAB2 activates the complex of IKBKB + CHUK + IKBKG by phosphorylation.
- The complex of IKBKB + CHUK + IKBKG phosphorylates NFKBIA.
- MAPK14 group activates FOS group.
- FOS group induces expression of 129083870 [CXCL1_2_3]/129083875 [CXCL1_2_3]/129083885 [CXCL1_2_3], 129087481 [CXCL5_6], CXCL8, CXCL10, 129070257 [CCL2], CCL20, IL6, TNF, PTGS2, CSF3, CSF2, MUC5AC/MUC5B, 129062182 [S100A7]/129062188 [S100A7], S100A8, S100A9, LCN2, MMP1, 129086041 [MMP3], MMP9 and MMP13.
- CEBPB induces expression of 129083870 [CXCL1_2_3]/129083875 [CXCL1_2_3]/129083885 [CXCL1_2_3], 129087481 [CXCL5_6], CXCL8, CXCL10, 129070257 [CCL2], CCL20, IL6, TNF, PTGS2, CSF3, CSF2, MUC5AC/MUC5B, 129062182 [S100A7]/129062188 [S100A7], S100A8, S100A9, LCN2, MMP1, 129086041 [MMP3], MMP9 and MMP13.
- The complex of TRAF5 + TRAF2 activates ELAVL1.
- The complex of TRAF5 + TRAF2 inhibits SRSF1/129069682 [SRSF1].
- GSK3B inhibits CEBPB by phosphorylation.
- MAPK3/MAPK1 inhibits CEBPB by phosphorylation.
- TRAF3 inhibits the complex of IL17RA + IL17RC.
- The complex of TNFAIP3 + ANAPC5 inhibits TRAF6.
- The complex of TNFAIP3 + ANAPC5 binds the complex of IL17RA + IL17RC.
- TBK1 inhibits TRAF3IP2 by phosphorylation.
- NFKB1/RELA induces expression of 129083870 [CXCL1_2_3]/129083875 [CXCL1_2_3]/129083885 [CXCL1_2_3], 129087481 [CXCL5_6], CXCL8, CXCL10, 129070257 [CCL2], CCL20, IL6, TNF, PTGS2, CSF3, CSF2, MUC5AC/MUC5B, 129062182 [S100A7]/129062188 [S100A7], S100A8, S100A9, LCN2, MMP1, 129086041 [MMP3], MMP9 and MMP13.
- NFKB1/RELA dissociates from NFKBIA.
- IL17F activates the complex of IL17RA + IL17RC.
- TRAF4 inhibits TRAF3IP2.
- IKBKE activates TRAF3IP2 by phosphorylation.
- USP25 inhibits TRAF6 and the complex of TRAF5 + TRAF2.
- IL17C activates the complex of IL17RA + IL17RE.
- The complex of IL17RA + IL17RE activates the complex of TRAF6 + TRAF3IP2.
- The complex of TRAF6 + TRAF3IP2 indirectly activates NFKB1/RELA and FOS group.
- FOS group induces expression of IL1B and IFNG.
- NFKB1/RELA induces expression of IL1B and IFNG.
- IL17B activates IL17RB.
- IL17RB activates the complex of TRAF6 + TRAF3IP2.
- The complex of TRAF6 + TRAF3IP2 indirectly activates NFKB1/RELA and FOS group.

Genes
- MMP1 (129086095): interstitial collagenase [K01388; EC 3.4.24.7]
- 129086041: stromelysin-1-like [K01394; EC 3.4.24.17]
- MMP9 (129070437): matrix metalloproteinase-9 [K01403; EC 3.4.24.35]
- CASP3 (129064891): caspase-3 isoform X1 [K02187; EC 3.4.22.56]
- FADD (129068522): FAS-associated death domain protein [K02373]
- NFKB1 (129085322): nuclear factor NF-kappa-B p105 subunit isoform X1 [K02580]
- GSK3B (129069640): glycogen synthase kinase-3 beta isoform X1 [K03083; EC 2.7.11.26]
- TNF (129066972): tumor necrosis factor [K03156]
- TRADD (129075095): tumor necrosis factor receptor type 1-associated DEATH domain protein [K03171]
- TRAF2 (129079528): TNF receptor-associated factor 2 [K03173; EC 2.3.2.27]
- TRAF3 (129066167): TNF receptor-associated factor 3 [K03174]
- TRAF6 (129080456): TNF receptor-associated factor 6 [K03175; EC 2.3.2.27]
- ANAPC5 (129087274): anaphase-promoting complex subunit 5 [K03352]
- 129065155: LOW QUALITY PROTEIN: heat shock protein HSP 90-beta-like [K04079]
- HSP90AA1 (129066210): heat shock protein HSP 90-alpha [K04079]
- HSP90AB1 (129067491): heat shock protein HSP 90-beta [K04079]
- 129076239: LOW QUALITY PROTEIN: heat shock protein HSP 90-beta-like [K04079]
- 129076927: LOW QUALITY PROTEIN: heat shock protein HSP 90-beta-like [K04079]
- 129079949: heat shock protein HSP 90-beta-like [K04079]
- 129080730: heat shock protein HSP 90-beta-like [K04079]
- 129082282: LOW QUALITY PROTEIN: heat shock protein HSP 90-beta-like [K04079]
- 129083921: LOW QUALITY PROTEIN: heat shock protein HSP 90-beta-like [K04079]
- 129085846: LOW QUALITY PROTEIN: heat shock protein HSP 90-beta-like [K04079]
- 129085920: LOW QUALITY PROTEIN: heat shock protein HSP 90-beta-like [K04079]
- MAPK3 (129078069): mitogen-activated protein kinase 3 [K04371; EC 2.7.11.24]
- MAPK1 (129086248): mitogen-activated protein kinase 1 [K04371; EC 2.7.11.24]
- FOS (129065732): protein c-Fos [K04379]
- CASP8 (129080711): caspase-8 [K04398; EC 3.4.22.61]
- TAB2 (129067833): TGF-beta-activated kinase 1 and MAP3K7-binding protein 2 [K04404]
- MAP3K7 (129067639): mitogen-activated protein kinase kinase kinase 7 isoform X1 [K04427; EC 2.7.11.25]
- MAPK9 (129065007): mitogen-activated protein kinase 9 isoform X1 [K04440; EC 2.7.11.24]
- MAPK8 (129069687): mitogen-activated protein kinase 8 isoform X1 [K04440; EC 2.7.11.24]
- MAPK10 (129085376): mitogen-activated protein kinase 10 isoform X1 [K04440; EC 2.7.11.24]
- MAPK14 (129067412): mitogen-activated protein kinase 14 isoform X1 [K04441; EC 2.7.11.24]
- MAPK13 (129067413): mitogen-activated protein kinase 13 [K04441; EC 2.7.11.24]
- MAPK12 (129068299): mitogen-activated protein kinase 12 [K04441; EC 2.7.11.24]
- MAPK11 (129068300): mitogen-activated protein kinase 11 [K04441; EC 2.7.11.24]
- JUN (129070771): transcription factor Jun [K04448]
- JUND (129074845): transcription factor JunD [K04449]
- MAPK7 (129068690): mitogen-activated protein kinase 7 isoform X1 [K04464; EC 2.7.11.24]
- CHUK (129077110): inhibitor of nuclear factor kappa-B kinase subunit alpha isoform X1 [K04467; EC 2.7.11.10]
- FOSL1 (129068385): fos-related antigen 1 isoform X1 [K04502]
- IL1B (129072126): interleukin-1 beta [K04519]
- IFNG (129076046): interferon gamma [K04687]
- NFKBIA (129082066): NF-kappa-B inhibitor alpha [K04734]
- RELA (129068571): transcription factor p65 [K04735]
- IL17RA (129080986): interleukin-17 receptor A [K05164]
- IL17RB (129088265): interleukin-17 receptor B isoform X1 [K05165]
- IL17RC (129088541): interleukin-17 receptor C isoform X1 [K05166]
- IL17RE (129088534): LOW QUALITY PROTEIN: interleukin-17 receptor E [K05168]
- IL6 (129063428): interleukin-6 [K05405]
- TBK1 (129075846): serine/threonine-protein kinase TBK1 [K05410; EC 2.7.11.10]
- CSF3 (129087056): LOW QUALITY PROTEIN: granulocyte colony-stimulating factor [K05423]
- CSF2 (129066446): granulocyte-macrophage colony-stimulating factor [K05427]
- IL5 (129066443): interleukin-5 [K05428]
- IL4 (129066327): interleukin-4 [K05430]
- IL13 (129066442): interleukin-13 [K05435]
- IL17A (129066824): interleukin-17A [K05489]
- IL17B (129066390): interleukin-17B [K05490]
- IL17C (129083015): interleukin-17C [K05491]
- IL17D (129082313): interleukin-17D [K05492]
- IL25 (129074110): interleukin-25 [K05493]
- IL17F (129067088): interleukin-17F [K05494]
- 129083870: C-X-C motif chemokine 1/2/3 [K05505]
- 129083875: C-X-C motif chemokine 1/2/3 [K05505]
- 129083885: C-X-C motif chemokine 1/2/3 [K05505]
- 129087481: C-X-C motif chemokine 5/6 [K05506]
- MAPK6 (129064242): mitogen-activated protein kinase 4/6 [K06855; EC 2.7.11.24]
- MAPK4 (129078721): mitogen-activated protein kinase 4/6 [K06855; EC 2.7.11.24]
- IKBKB (129064790): inhibitor of nuclear factor kappa-B kinase subunit beta isoform X1 [K07209; EC 2.7.11.10]
- IKBKG (129074378): NF-kappa-B essential modulator [K07210]
- IKBKE (129062348): inhibitor of nuclear factor kappa-B kinase subunit epsilon [K07211; EC 2.7.11.10]
- MMP13 (129086167): collagenase 3 [K07994; EC 3.4.24.-]
- FOSB (129082750): protein FosB [K09029]
- HSP90B1 (129071373): endoplasmin [K09487]
- TRAF4 (129070308): TNF receptor-associated factor 4 [K09848]
- TRAF5 (129062216): TNF receptor-associated factor 5 [K09849]
- CXCL8 (129083830): interleukin-8 [K10030]
- CEBPB (129070619): CCAAT/enhancer-binding protein beta [K10048]
- USP25 (129079938): ubiquitin carboxyl-terminal hydrolase 25 isoform X1 [K11849; EC 3.4.19.12]
- TNFAIP3 (129067803): tumor necrosis factor alpha-induced protein 3 isoform X1 [K11859; EC 3.4.19.12]
- PTGS2 (129081870): prostaglandin G/H synthase 2 [K11987; EC 1.14.99.1]
- CXCL10 (129083964): C-X-C motif chemokine 10 [K12671]
- TAB3 (129065281): TGF-beta-activated kinase 1 and MAP3K7-binding protein 3 [K12793]
- 129069682: serine/arginine-rich splicing factor 1 [K12890]
- SRSF1 (129080176): serine/arginine-rich splicing factor 1 [K12890]
- ELAVL1 (129078553): ELAV-like protein 1 [K13088]
- MUC5AC (129068444): mucin-5 [K13908]
- MUC5B (129068445): mucin-5 [K13908]
- 129070257: C-C motif chemokine 2-like [K14624]
- CCL20 (129080299): C-C motif chemokine 20 [K14625]
- 129086431: eotaxin-like [K16597]
- MAPK15 (129084451): mitogen-activated protein kinase 15 [K19603; EC 2.7.11.24]
- CCL17 (129068167): C-C motif chemokine 17 [K21083]
- TRAF3IP2 (129067707): adaptor protein CIKS [K21124]
- 129062182: protein S100-A7-like [K21126]
- 129062188: protein S100-A7-like [K21126]
- S100A8 (129062145): protein S100-A8 [K21127]
- S100A9 (129062129): protein S100-A9 [K21128]
- LCN2 (129079587): lipocalin 2 [K21129]
